A KEGG organism pathway
Organism: Sporosarcina thermotolerans (Prokaryotes > Bacteria > Bacilli > Sporosarcina)
Genes are placed on KEGG's reference pathway by orthology. The organism may not use every step.
Only part of this genome's gene assignments is listed here.

[Reactions]
- D-Xylulose <=> D-Xylulose 5-phosphate. ATP + D-Xylulose <=> ADP + D-Xylulose 5-phosphate (R01639, EC 2.7.1.17). Catalysed by xylulokinase: QNH10_19100.
- D-Glucose 1-phosphate => UDP-glucose. UTP + D-Glucose 1-phosphate <=> Diphosphate + UDP-glucose (R00289, EC 2.7.7.9). Catalysed by UTP--glucose-1-phosphate uridylyltransferase: galU (QNH10_19970).
- D-Mannonate <=> 2-Dehydro-3-deoxy-D-gluconate. D-Mannonate <=> 2-Dehydro-3-deoxy-D-gluconate + H2O (R05606, EC 4.2.1.8). Catalysed by mannonate dehydratase: QNH10_18985.
- 2,5-Dioxopentanoate => 2-Oxoglutarate. 2,5-Dioxopentanoate + NAD+ + H2O <=> 2-Oxoglutarate + NADH + H+ (R11768, EC 1.2.1.-). Catalysed by alpha-ketoglutaric semialdehyde dehydrogenase: QNH10_00855.
- 2-Dehydro-3-deoxy-D-gluconate <=> (4S)-4,6-Dihydroxy-2,5-dioxohexanoate. 2-Dehydro-3-deoxy-D-gluconate + NAD+ <=> (4S)-4,6-Dihydroxy-2,5-dioxohexanoate + NADH + H+ (R01542, EC 1.1.1.127). Catalysed by 2-dehydro-3-deoxy-D-gluconate 5-dehydrogenase: QNH10_19550.
- D-Ribulose 5-phosphate <=> D-Xylulose 5-phosphate (R01529, EC 5.1.3.1). Catalysed by ribulose-phosphate 3-epimerase: rpe (QNH10_11555).
- D-Ribulose 1-phosphate <=> Glycerone phosphate + Glycolaldehyde (R12696, EC 4.1.2.17). Catalysed by L-fuculose-phosphate aldolase: QNH10_19065.

The pathway described above: Pentose and glucuronate interconversions - Sporosarcina thermotolerans
KEGG pathway stho00040
Class: Metabolism > Carbohydrate metabolism
